MapMan bin: Protein modification > phosphorylation > protein dual-specifity phosphatase families > MAP-kinase phosphatase
Species: Lactuca sativa
Database: MapMan bin assignment (PLAZA 5.0)
Identifier: 18.4.27.1
Parent bin: Protein modification > phosphorylation > protein dual-specifity phosphatase families

Genes assigned to this bin (6):
Lsat_1_v5_gn_5_156820 Lsat_1_v5_gn_4_84700 Lsat_1_v5_gn_3_30200 Lsat_1_v5_gn_8_17260 Lsat_1_v5_gn_5_76821 Lsat_1_v5_gn_5_124900
